CTP biosynthesis via salvage pathway in Bacillus safensis

Class: Pyrimidine metabolism. Proteins placed by automatic annotation (unreviewed entries).

Sub-pathway: CTP from cytidine
Step 1 of 3: uridine/cytidine kinase (EC 2.7.1.48). Genes: udk (FX981_02920, A0A5C0WJ27)
  uridine + ATP = UMP + ADP + H(+) [RHEA:16825]
  cytidine + ATP = CMP + ADP + H(+) [RHEA:24674]
